Organism: Homo sapiens
Evidence: text mining, prediction, high-throughput screens or automatic expansion of pathway diagrams; not curated as such by hand

Text-mined or predicted regulation:
- Transcription factors without a cited paper, each regulates transcription of [this gene product]: CBX2 [ReMap, DoRothEA confidence D]; CTCF, GATA3, SOX2, TFAP2C, ZNF263 [PAZAR, DoRothEA confidence D]; REST [ENCODE-proximal]

Target: CABP1
Identifier: Q9NZU7
Protein name: Calcium-binding protein 1